MapMan bin: Cellular respiration > oxidative phosphorylation > NADH dehydrogenase complex > assembly
Species: Sorghum bicolor
Database: MapMan bin assignment (PLAZA 5.0)
Identifier: 2.4.1.5
Parent bin: Cellular respiration > oxidative phosphorylation > NADH dehydrogenase complex
Child terms with annotated genes: Cellular respiration > oxidative phosphorylation > NADH dehydrogenase complex > assembly > assembly factor (CIAF1) (1)

Cellular respiration > oxidative phosphorylation > NADH dehydrogenase complex > assembly > assembly factor (CIAF1) (1):
- LOC8085662 (uncharacterized LOC8085662)
